Organism: Candidatus Paracaedibacteraceae bacterium Lake Konstanz, genome GCA_014896945.1 (Alphaproteobacteria); 2 of 12 orthologous groups of one pathway present.

- MenH, 2-succinyl-6-hydroxy-2,4-cyclohexadiene-1-carboxylate synthase (COG0596; EC 4.2.99.20): CPBP_00274 (QOL19512.1, 272 aa)
  5-enolpyruvoyl-6-hydroxy-2-succinyl-cyclohex-3-ene-1-carboxylate = (1R,6R)-6-hydroxy-2-succinyl-cyclohexa-2,4-diene-1-carboxylate + pyruvate
- MenE/FadK, O-succinylbenzoic acid-CoA ligase (COG0318; EC 6.2.1.26): CPBP_00368 (QOL19604.1, 1024 aa)
  2-succinylbenzoate + ATP + CoA = 2-succinylbenzoyl-CoA + AMP + diphosphate
Not found in this genome: MenF (COG1169), MenD (COG1165), MenC (COG1441), MenB (COG0447), FadM (COG0824), MenA (COG1575), MqnA (COG1427), Add (COG1816), MtnN (COG0775), MqnD (COG2107)

Pathway or system: Menaquinone biosynthesis.
